A KEGG organism pathway
Organism: Sphingobacterium cellulitidis (Prokaryotes > Bacteria > Bacteroidota > Sphingobacterium)
Genes are placed on KEGG's reference pathway by orthology. The organism may not use every step.
Only part of this genome's gene assignments is listed here.

Reactions:
* L-Tyrosine <=> 3-(4-Hydroxyphenyl)pyruvate. L-Tyrosine + 2-Oxoglutarate <=> 3-(4-Hydroxyphenyl)pyruvate + L-Glutamate (R00734, EC 2.6.1.9). Catalysed by histidinol-phosphate aminotransferase: hisC (ACF3OC_01705).
* 3-(4-Hydroxyphenyl)pyruvate => Homogentisate. 3-(4-Hydroxyphenyl)pyruvate + Oxygen <=> Homogentisate + CO2 (R02521, EC 1.13.11.27). Catalysed by 4-hydroxyphenylpyruvate dioxygenase: hppD (ACF3OC_13370).

This pathway is Tyrosine metabolism - Sphingobacterium cellulitidis.
KEGG pathway scel00350
Class: Metabolism > Amino acid metabolism
